Organism: Oryza sativa ssp. japonica
Source: MapMan bin assignment (PLAZA 5.0)

Component (1):
LOC4352258

Component (1):
- LOC4348536 (translation initiation factor eIF-2B subunit beta)

Component (1):
- LOC4340947 (uncharacterized LOC4340947)

Component (2):
LOC4352805, LOC4333565

Component (1):
LOC4331104

MapMan bin: Protein biosynthesis > translation initiation > Pre-Initiation Complex (PIC) module > eIF2 Met-tRNA binding factor activity > eIF2-GDP recycling complex (eIF2B)
Identifier: 17.4.1.2.3
Parent bin: Protein biosynthesis > translation initiation > Pre-Initiation Complex (PIC) module > eIF2 Met-tRNA binding factor activity
Child terms with annotated genes: Protein biosynthesis > translation initiation > Pre-Initiation Complex (PIC) module > eIF2 Met-tRNA binding factor activity > eIF2-GDP recycling complex (eIF2B) > component eIF2B-alpha (1); Protein biosynthesis > translation initiation > Pre-Initiation Complex (PIC) module > eIF2 Met-tRNA binding factor activity > eIF2-GDP recycling complex (eIF2B) > component eIF2B-beta (1); Protein biosynthesis > translation initiation > Pre-Initiation Complex (PIC) module > eIF2 Met-tRNA binding factor activity > eIF2-GDP recycling complex (eIF2B) > component eIF2B-gamma (1); Protein biosynthesis > translation initiation > Pre-Initiation Complex (PIC) module > eIF2 Met-tRNA binding factor activity > eIF2-GDP recycling complex (eIF2B) > component eIF2B-delta (2); Protein biosynthesis > translation initiation > Pre-Initiation Complex (PIC) module > eIF2 Met-tRNA binding factor activity > eIF2-GDP recycling complex (eIF2B) > component eIF2B-epsilon (1)
